MapMan bin: Protein modification > phosphorylation > TKL protein kinase superfamily > receptor-like protein kinase (RLCK-XI)
Species: Zea mays
Database: MapMan bin assignment (MapMan store resource 537)
Identifier: 18.4.1.41
Parent bin: Protein modification > phosphorylation > TKL protein kinase superfamily

Genes assigned to this bin (2):
- LOC100286175 (ATP binding protein)
- LOC103633628 (receptor-like serine/threonine-protein kinase At2g45590)
